Teichoic acid biosynthesis in Ruminiclostridium cellulolyticum H10

Class: Cell wall biogenesis. Proteins placed by automatic annotation (unreviewed entries).

Member: N-acetylglucosaminyldiphosphoundecaprenol N-acetyl-beta-D-mannosaminyltransferase (EC 2.4.1.187). Genes: Ccel_2921 (B8I8B5)
  UDP-N-acetyl-alpha-D-mannosamine + N-acetyl-alpha-D-glucosaminyl-di-trans,octa-cis-undecaprenyl diphosphate = N-acetyl-beta-D-mannosaminyl-(1->4)-N-acetyl-alpha-D-glucosaminyl di-trans,octa-cis-undecaprenyl diphosphate + UDP + H(+) [RHEA:16053]
